Regulon: Zpz_sc00169.1.g00350.1.am.mk targets
Species: Zoysia pacifica
Database: PlantRegMap
Method: promoter motif matches that lie in conserved elements or pass the FunTFBS conservation filter

Targets with a functional binding site (FunTFBS) (31):
Zpz_sc00096.1.g00500.1.sm.mkhc, Zpz_sc00838.1.g00300.1.am.mkhc, Zpz_sc00585.1.g00220.1.sm.mkhc, Zpz_sc00476.1.g00300.1.am.mk, Zpz_sc00374.1.g00140.1.am.mk, Zpz_sc03395.1.g00010.1.am.mk, Zpz_sc00867.1.g00040.1.sm.mkhc, Zpz_sc00799.1.g00090.1.am.mk, Zpz_sc00124.1.g00310.1.am.mk, Zpz_sc01990.1.g00110.1.sm.mkhc, Zpz_sc01207.1.g00010.1.sm.mk, Zpz_sc00049.1.g00290.1.am.mk, Zpz_sc00497.1.g00010.1.am.mk, Zpz_sc01715.1.g00040.1.am.mk, Zpz_sc02953.1.g00110.1.am.mk, Zpz_sc01887.1.g00020.1.am.mk, Zpz_sc00194.1.g00530.1.sm.mk, Zpz_sc00796.1.g00310.1.am.mk, Zpz_sc00168.1.g00290.1.sm.mkhc, Zpz_sc00534.1.g00180.1.am.mk, Zpz_sc01344.1.g00030.1.am.mkhc, Zpz_sc00017.1.g01210.1.am.mk, Zpz_sc00850.1.g00200.1.am.mk, Zpz_sc00921.1.g00080.1.am.mk, Zpz_sc01344.1.g00040.1.am.mk,
Zpz_sc01971.1.g00040.1.am.mk, Zpz_sc00518.1.g00120.1.am.mk, Zpz_sc00783.1.g00240.1.am.mk, Zpz_sc00360.1.g00260.1.am.mk, Zpz_sc00484.1.g00180.1.es.mkhc, Zpz_sc01339.1.g00020.1.am.mk

Targets with a motif in a conserved element (68):
Zpz_sc01618.1.g00020.1.am.mk, Zpz_sc00433.1.g00150.1.am.mkhc, Zpz_sc01533.1.g00040.1.am.mk, Zpz_sc01900.1.g00160.1.am.mk, Zpz_sc00137.1.g00090.1.am.mk, Zpz_sc00586.1.g00220.1.sm.mkhc, Zpz_sc00089.1.g00010.1.es.mkhc, Zpz_sc02585.1.g00010.1.sm.mk, Zpz_sc01041.1.g00090.1.sm.mk, Zpz_sc01185.1.g00210.1.sm.mk, Zpz_sc00621.1.g00060.1.sm.mk, Zpz_sc00004.1.g01360.1.sm.mkhc, Zpz_sc00098.1.g00160.1.sm.mk, Zpz_sc00565.1.g00230.1.am.mk, Zpz_sc00739.1.g00100.1.am.mkhc, Zpz_sc00453.1.g00310.1.am.mk, Zpz_sc00885.1.g00040.1.es.mkhc, Zpz_sc00908.1.g00140.1.sm.mk, Zpz_sc02198.1.g00110.1.sm.mk, Zpz_sc02381.1.g00020.1.sm.mk, Zpz_sc01264.1.g00170.1.sm.mk, Zpz_sc00110.1.g00340.1.sm.mkhc, Zpz_sc01519.1.g00030.1.es.mkhc, Zpz_sc00037.1.g00060.1.sm.mk, Zpz_sc00254.1.g00270.1.sm.mk,
Zpz_sc00384.1.g00040.1.am.mk, Zpz_sc02680.1.g00050.1.es.mkhc, Zpz_sc00588.1.g00040.1.sm.mkhc, Zpz_sc03016.1.g00010.1.am.mk, Zpz_sc00725.1.g00110.1.am.mk, Zpz_sc00033.1.g00430.1.am.mk, Zpz_sc05001.1.g00030.1.am.mk, Zpz_sc00005.1.g00290.1.sm.mkhc, Zpz_sc00103.1.g00470.1.sm.mk, Zpz_sc01411.1.g00090.1.sm.mk, Zpz_sc00569.1.g00040.1.sm.mkhc, Zpz_sc00817.1.g00060.1.am.mk, Zpz_sc01456.1.g00120.1.am.mk, Zpz_sc00461.1.g00310.1.am.mk, Zpz_sc00214.1.g00020.1.sm.mk, Zpz_sc00302.1.g00040.1.am.mk, Zpz_sc00113.1.g00570.1.sm.mkhc, Zpz_sc00600.1.g00120.1.am.mk, Zpz_sc00559.1.g00080.1.am.mk, Zpz_sc02724.1.g00080.1.sm.mk, Zpz_sc02581.1.g00080.1.am.mk, Zpz_sc04921.1.g00050.1.sm.mk, Zpz_sc03894.1.g00040.1.am.mk, Zpz_sc00945.1.g00090.1.am.mk, Zpz_sc00409.1.g00010.1.am.mk,
Zpz_sc01945.1.g00050.1.sm.mk, Zpz_sc00708.1.g00070.1.sm.mk, Zpz_sc00074.1.g00410.1.es.mkhc, Zpz_sc00854.1.g00140.1.es.mkhc, Zpz_sc01403.1.g00010.1.am.mk, Zpz_sc02984.1.g00020.1.sm.mk, Zpz_sc00739.1.g00110.1.am.mk, Zpz_sc00740.1.g00180.1.sm.mk, Zpz_sc05081.1.g00010.1.sm.mkhc, Zpz_sc00017.1.g01110.1.sm.mkhc, Zpz_sc04232.1.g00040.1.sm.mk, Zpz_sc02386.1.g00030.1.sm.mk, Zpz_sc00378.1.g00070.1.sm.mkhc, Zpz_sc00712.1.g00250.1.am.mk, Zpz_sc00013.1.g00480.1.am.mk, Zpz_sc00424.1.g00170.1.sm.mkhc, Zpz_sc01689.1.g00060.1.es.mkhc, Zpz_sc04327.1.g00010.1.am.mk
